One subsystem of EMBL GEMs Herbaspirillum seropedicae Z67, a genome-scale metabolic model of Herbaspirillum seropedicae Z67: 18 reactions and 23 genes.
The model file names no subsystems; reactions are grouped by the subsystem or pathway that their identifiers have in BiGG, VMH, KEGG or MetaCyc, so a group may be only a fragment of its pathway.

1. 3-hydroxyisobutyryl-CoA hydrolase, EC 3.1.2.4
   H2O + (S)-3-Hydroxyisobutyryl-CoA → CoA + H+ + 3-Hydroxy-2-methylpropanoate  (cytosol)

2. 3-hydroxyisobutyrate dehydrogenase, EC 1.1.1.35
   NAD+ + 3-Hydroxy-2-methylpropanoate → H+ + NADH + (S)-Methylmalonate semialdehyde  (cytosol)
   Genes: WP_013232990.1 or mmsB [WP_013235022_1]

3. Acetolactate synthase, EC 2.2.1.6
   H+ + 2 Pyruvate → (S)-2-Acetolactate + CO2  (cytosol)
   Genes: ilvN [WP_008327594_1] and ACP92_RS08615 [WP_013233747_1]

4. Ketol-acid reductoisomerase (2,3-dihydroxy-3-methylbutanoate), EC 1.1.1.86
   (R)-2,3-Dihydroxy-3-methylbutanoate + NADP+ ⇌ (S)-2-Acetolactate + H+ + NADPH  (cytosol)
   Genes: ilvC [WP_013233748_1]

5. Acyl CoA dehydrogenase  isobutyryl CoA, EC 1.3.99.2
   O2 + 2 Isobutyryl-CoA → 2 H2O + 2 2-Methylprop-2-enoyl-CoA  (cytosol)
   Genes: ACP92_RS12720 [WP_013234528_1] or ACP92_RS23745 [WP_013236667_1]

6. Dihydroxy-acid dehydratase (2,3-dihydroxy-3-methylbutanoate), EC 4.2.1.9
   (R)-2,3-Dihydroxy-3-methylbutanoate → 3-Methyl-2-oxobutanoate + H2O  (cytosol)
   Genes: ACP92_RS05180 [WP_013233070_1] or ACP92_RS07165 [WP_013233451_1] or ACP92_RS16675 [WP_013235280_1] or ACP92_RS22430 [WP_013236417_1] or ilvD [WP_048348489_1]

7. 2-isopropylmalate synthase, EC 2.3.3.13
   3-Methyl-2-oxobutanoate + Acetyl-CoA + H2O → 3-Carboxy-3-hydroxy-4-methylpentanoate + CoA + H+  (cytosol)
   Genes: ACP92_RS04675 [WP_013232970_1] or leuA [WP_013235376_1]

8. 2-isopropylmalate hydratase, EC 4.2.1.33
   2-Isopropylmaleate + H2O ⇌ 3-Carboxy-3-hydroxy-4-methylpentanoate  (cytosol)
   Genes: leuC [WP_013235244_1] or (leuD [WP_013235243_1] and leuC [WP_013235244_1])

9. Valine transaminase, EC 2.6.1.6
   2-Oxoglutarate + L-Valine ⇌ 3-Methyl-2-oxobutanoate + L-Glutamate  (cytosol)
   Genes: ACP92_RS03330 [WP_041310115_1]

10. Isoleucine transaminase, EC 2.6.1.42
   2-Oxoglutarate + L-Isoleucine ⇌ (S)-3-Methyl-2-oxopentanoate + L-Glutamate  (cytosol)
   Genes: ACP92_RS03330 [WP_041310115_1]

11. Leucine transaminase (irreversible), EC 2.6.1.67
   4-Methyl-2-oxopentanoate + L-Glutamate → 2-Oxoglutarate + L-Leucine  (cytosol)
   Genes: ACP92_RS21975 [WP_013236324_1] or ACP92_RS03330 [WP_041310115_1]

12. 3-isopropylmalate dehydrogenase, EC 1.1.1.85
   3-Carboxy-2-hydroxy-4-methylpentanoate + NAD+ → 3-Carboxy-4-methyl-2-oxopentanoate + H+ + NADH  (cytosol)
   Genes: leuB [WP_013235242_1]

13. 2-Oxo-4-methyl-3-carboxypentanoate decarboxylation, EC 1.1.1.85
   3-Carboxy-4-methyl-2-oxopentanoate + H+ → 4-Methyl-2-oxopentanoate + CO2  (cytosol)
   Genes: none (spontaneous)

14. 3-isopropylmalate dehydratase, EC 4.2.1.33
   3-Carboxy-2-hydroxy-4-methylpentanoate ⇌ 2-Isopropylmaleate + H2O  (cytosol)
   Genes: leuC [WP_013235244_1] or (leuD [WP_013235243_1] and leuC [WP_013235244_1])

15. L-threonine deaminase, EC 4.3.1.19
   L-Threonine → 2-Oxobutanoate + Ammonium  (cytosol)
   Genes: ACP92_RS00265 [WP_013232137_1] or ACP92_RS01420 [WP_013232335_1] or ACP92_RS08995 [WP_013233812_1] or WP_013235841.1

16. 2-aceto-2-hydroxybutanoate synthase, EC 2.2.1.6
   2-Oxobutanoate + H+ + Pyruvate → (S)-2-Aceto-2-hydroxybutanoate + CO2  (cytosol)
   Genes: ilvN [WP_008327594_1] and ACP92_RS08615 [WP_013233747_1]

17. Ketol-acid reductoisomerase (2-Acetolactate), EC 1.1.1.86
   (S)-2-Aceto-2-hydroxybutanoate + H+ + NADPH ⇌ (R)-2,3-Dihydroxy-3-methylpentanoate + NADP+  (cytosol)
   Genes: ilvC [WP_013233748_1]

18. Dihydroxy-acid dehydratase (2,3-dihydroxy-3-methylpentanoate), EC 4.2.1.9
   (R)-2,3-Dihydroxy-3-methylpentanoate → (S)-3-Methyl-2-oxopentanoate + H2O  (cytosol)
   Genes: ACP92_RS05180 [WP_013233070_1] or ACP92_RS07165 [WP_013233451_1] or ACP92_RS16675 [WP_013235280_1] or ACP92_RS22430 [WP_013236417_1] or ilvD [WP_048348489_1]

Subsystem: Valine, leucine, and isoleucine metabolism